Organism: Manihot esculenta
Source: CassavaCyc table of unknown date (computationally predicted pathway/genome database)

Steps:
1. L-leucine + 2-oxoglutarate <=> L-glutamate + 4-methyl-2-oxopentanoate (EC 2.6.1.6, 2.6.1.42)
   enzyme: leucine transaminase, encoded by Manes.05G184600, Manes.05G184700, Manes.09G164000, Manes.12G118700, Manes.13G107700, Manes.18G051400, Manes.18G051500
2. 4-methyl-2-oxopentanoate + coenzyme A + NAD+ => isovaleryl-CoA + CO2 + NADH (EC 1.2.1.25)
   enzyme: 4-methyl-2-oxopentanoate dehydrogenase (acylating), encoded by Manes.03G198100, Manes.12G156700
3. isovaleryl-CoA + an oxidized electron-transfer flavoprotein + H+ => 3-methylcrotonyl-CoA + a reduced electron-transfer flavoprotein (EC 1.3.8.4)
   enzyme: isovaleryl-CoA dehydrogenase, encoded by Manes.11G142200
4. 3-methylcrotonyl-CoA + hydrogen carbonate + ATP => 3-methylglutaconyl-CoA + ADP + phosphate + H+ (EC 6.4.1.4)
   enzyme: 3-methylcrotonyl-CoA carboxylase, encoded by Manes.05G078300, Manes.07G078100
5. H2O + 3-methylglutaconyl-CoA => (S)-3-hydroxy-3-methylglutaryl-CoA (EC 4.2.1.18)
   enzyme: methylglutaconyl-CoA hydratase, encoded by Manes.01G085900
6. (S)-3-hydroxy-3-methylglutaryl-CoA => acetoacetate + acetyl-CoA (EC 4.1.3.4)
   enzyme: hydroxymethylglutaryl-CoA lyase, encoded by Manes.01G177800, Manes.02G137900, Manes.09G003100

Genes (16): Manes.05G184600, Manes.05G184700, Manes.09G164000, Manes.12G118700, Manes.13G107700, Manes.18G051400, Manes.18G051500, Manes.03G198100, Manes.12G156700, Manes.11G142200, Manes.05G078300, Manes.07G078100, Manes.01G085900, Manes.01G177800, Manes.02G137900, Manes.09G003100

The pathway described above is: L-leucine degradation I

Identifier: LEU-DEG2-PWY
Pathway class: L-leucine Degradation
Evidence in the reference record: computational

Summary (from the reference record of this pathway):
In plants the branched-chain amino acids, leucine, isoleucine and valine, can be broken down. The end products of the catabolic pathways, acetyl-CoA, propionyl-CoA and acetoacetate, enter the TCA cycle to generate energy. The branched-chain amino acids promote their own degradations, but only during seed germination, senescence, or under sugar starvation. It suggests the degradation pathways provide alternative carbon sources for the plant during severe conditions. In addition, the branched-chain amino acids and their derived alpha-keto acids are cytotoxic. Thus the degradation pathways may be an important detoxification mechanism to prevent their build-up. Degradation of the three branched-chain amino acids shares the same enzymes for the initial steps. All the Arabidopsis enzymes for leucine degradation have been detected in mitochondria [PMID 14764908], suggesting a mitochondrial location of the pathway. A few later step enzymes for isoleucine and valine degradation were not detected in this organelle. Rather, they were found in peroxisomes. It is possible that the degradation of isoleucine and valine spans mitochondria and peroxisomes in Arabidopsis [PMID 14764908]. In some other plants including mung bean and sunflower, isolated peroxisomes can convert labeled branched-chain amino acids to propionyl- and acetyl-CoAs. It indicates peroxisomes could be the sole location of branched-chain amino acid degradation pathways in certain species [PMID 16666252, 16667190].
